Organism: Arabidopsis thaliana
Source: MapMan bin assignment (MapMan store resource 532)

Phosphatase (1):
VTC4

Monophosphatase (1):
- IMPL1 (myo-inositol monophosphatase like 1)

5-phosphatase activities (15):
- AT2G37440 (DNAse I-like superfamily protein)
- 5PTASE13 (Endonuclease/exonuclease/phosphatase family protein)
- IP5PI (inositol polyphosphate 5-phosphatase I)
- AT2G01900 (DNAse I-like superfamily protein)
- AT3G63240 (DNAse I-like superfamily protein)
- 5PTase14 (endonuclease/exonuclease/phosphatase family protein)
- IP5PII (myo-inositol polyphosphate 5-phosphatase 2)
- CVP2 (DNAse I-like superfamily protein)
- AT5G04980 (DNAse I-like superfamily protein)
- BST1 (DNAse I-like superfamily protein)
- 5PTASE11 (inositol polyphosphate 5-phosphatase 11)
- CVL1 (CVP2 like 1)
- 5PTase12 (Endonuclease/exonuclease/phosphatase family protein)
- FRA3 (Endonuclease/exonuclease/phosphatase family protein)
- AT1G71710 (DNAse I-like superfamily protein)

Phosphoinositide 3-phosphatase (3):
PEN2, PTEN1, PEN3

Phosphatase (2):
MTM1, MTM2

SAC phosphoinositide phosphatase activities (9):
- SAC9 (sacI homology domain-containing protein / WW domain-containing protein)
- RHD4 (Phosphoinositide phosphatase family protein)
- ATSAC1 (Phosphoinositide phosphatase family protein)
- ATSAC1B (Phosphoinositide phosphatase family protein)
- AT1G17340 (Phosphoinositide phosphatase family protein)
- AT3G14205 (Phosphoinositide phosphatase family protein)
- AT5G20840 (Phosphoinositide phosphatase family protein)
- AT3G43220 (Phosphoinositide phosphatase family protein)
- SAC8 (SAC domain-containing protein 8)

Phospholipase C (8):
- AT2G40116 (Phosphoinositide-specific phospholipase C family protein)
- AT3G55940 (Phosphoinositide-specific phospholipase C family protein)
- PLC1 (phospholipase C1)
- PLC2 (phospholipase C 2)
- PLC4 (phosphatidylinositol-speciwc phospholipase C4)
- PLC5 (phosphatidylinositol-speciwc phospholipase C5)
- PLC8 (phosphatidylinositol-speciwc phospholipase C8)
- PLC9 (phosphatidylinositol-speciwc phospholipase C9)

MapMan bin: Multi-process regulation > phosphatidylinositol and inositol phosphate system > degradation
Identifier: 27.6.2
Parent bin: Multi-process regulation > phosphatidylinositol and inositol phosphate system
Child terms with annotated genes: Multi-process regulation > phosphatidylinositol and inositol phosphate system > degradation > myo-inositol-1-phosphate phosphatase (1); Multi-process regulation > phosphatidylinositol and inositol phosphate system > degradation > inositol-phosphate monophosphatase (IMPL) (1); Multi-process regulation > phosphatidylinositol and inositol phosphate system > degradation > 5-phosphatase activities (15); Multi-process regulation > phosphatidylinositol and inositol phosphate system > degradation > phosphoinositide 3-phosphatase (PTEN) (3); Multi-process regulation > phosphatidylinositol and inositol phosphate system > degradation > phosphatidylinositol 3-phosphate phosphatase (MTM) (2); Multi-process regulation > phosphatidylinositol and inositol phosphate system > degradation > SAC phosphoinositide phosphatase activities (9); Multi-process regulation > phosphatidylinositol and inositol phosphate system > degradation > phosphatidylinositol phospholipase C (PI-PLC) (8)
